A KEGG organism pathway
Organism: Campylobacter subantarcticus LMG 24374 (Prokaryotes > Bacteria > Campylobacterota > Campylobacter)
The steps and any description are KEGG's general ones. This genome's genes are matched to them by orthology.

## Reaction sequence 1
1) Acetyl-CoA <=> Acetyl phosphate. Acetyl-CoA + Orthophosphate <=> CoA + Acetyl phosphate (R00230, EC 2.3.1.8). Catalysed by phosphate acetyltransferase: pta (CSUB8521_0679).
2) Acetyl phosphate <=> Acetate. ATP + Acetate <=> ADP + Acetyl phosphate (R00315, EC 2.7.2.1). Catalysed by acetate kinase: ackA (CSUB8521_0680).

The pathway described above: Taurine and hypotaurine metabolism - Campylobacter subantarcticus LMG 24374
KEGG pathway csm00430
Class: Metabolism > Metabolism of other amino acids

## Modules complete in this genome
* Phosphate acetyltransferase-acetate kinase pathway, acetyl-CoA => acetate (M00579)
